A KEGG organism pathway
Organism: Geobacter pickeringii (Prokaryotes > Bacteria > Thermodesulfobacteriota > Geobacter)
Genes are placed on KEGG's reference pathway by orthology. The organism may not use every step.

Interactions and regulation (reference wiring, genes placed by orthology)
  Key: -> activation, -| inhibition, => induced expression, =| repressed expression, --- binding, -+- dissociation, ..> indirect effect, -/- lost interaction, ... state change.
  Cobamide coenzyme --- GPICK_07810 [MMAA]

Genes
  GPICK_07810: GTPase [K07588; EC 3.6.5.-]
  GPICK_02885: 5-methyltetrahydrofolate--homocysteine methyltransferase [K00548; EC 2.1.1.13]

Name of this pathway: Cobalamin transport and metabolism - Geobacter pickeringii
KEGG pathway gpi04980
Class: Organismal Systems > Digestive system
